Organism: Rattus norvegicus (translated from human by orthology)
Evidence: text mining, prediction, high-throughput screens or automatic expansion of pathway diagrams; not curated as such by hand

Text-mined or predicted regulation:
- Transcription factors without a cited paper, each regulates transcription of [this gene product]: A0A8I5ZMQ8, A6HTZ6, A6J8V5, A6JMJ5, A6JNT8, A6KBX3, A6KID6, Bcl11a, Bdp1, Brf2, Cebpb, Ep300, F7EYG9, Fosl1, Gata2, Gtf2b, Gtf2f1, Irf1, Irf3, Jun, Kat2a, Maff, Mxi1, Myc, Nelfe, Nfya, Nfyb, Nr2c2, Nr3c1, Nrf1, Nrif1, Rad21, Setdb1, Sin3a, Sirt6, Smc3, Sp1, Sp2, Spi1, Srebf1, Srebf2, Supt20h, Suz12, Taf1, Trim28, Usf2, Xrcc4, Zzz3 [ENCODE-proximal]; A6IHU9, Egr1, Prdm14 [PAZAR, DoRothEA confidence D]; Esr1, Fos, Foxa1, Tal1 [ENCODE-proximal, PAZAR, DoRothEA confidence D]

Target: A6JV37
Identifier: A6JV37